# Photosynthesis > photophosphorylation > photosystem II > photosynthetic acclimation > thylakoid grana stacking > regulatory factor (CURT)

Organism: Oryza alta
Source: MapMan bin assignment (PLAZA 5.0)

Genes assigned to this bin (17):
- GWHGAZTO091274
- GWHGAZTO051832
- GWHGAZTO086757
- GWHGAZTO009571
- GWHGAZTO005184
- GWHGAZTO020611
- GWHGAZTO095192
- GWHGAZTO037529
- GWHGAZTO072522
- GWHGAZTO048595
- GWHGAZTO043750
- GWHGAZTO020910
- GWHGAZTO072247
- GWHGAZTO061862
- GWHGAZTO098241
- GWHGAZTO086384
- GWHGAZTO037928

Identifier: 1.1.1.5.4.2
Parent bin: Photosynthesis > photophosphorylation > photosystem II > photosynthetic acclimation > thylakoid grana stacking
